Organism: Stutzerimonas stutzeri A1501. Proteins placed by automatic annotation (unreviewed entries).

Member: glycerol-3-phosphate dehydrogenase [NAD(P)(+)] (EC 1.1.1.94); glycerol-3-phosphate dehydrogenase (NAD(+)) (EC 1.1.1.8). Genes: gpsA (PST_1894, A4VKR7)
  sn-glycerol 3-phosphate + NAD(+) = dihydroxyacetone phosphate + NADH + H(+) [RHEA:11092]
  sn-glycerol 3-phosphate + NADP(+) = dihydroxyacetone phosphate + NADPH + H(+) [RHEA:11096]

Pathway: glycerophospholipid metabolism (membrane lipid metabolism) in Stutzerimonas stutzeri A1501.
